Organism: Physcomitrium patens
Source: MapMan bin assignment (PLAZA 5.0)

Genes assigned to this bin (5):
- LOC112281730 (UDP-glucuronic acid decarboxylase 2)
- LOC112287559 (UDP-glucuronic acid decarboxylase 4)
- LOC112291639 (UDP-glucuronic acid decarboxylase 2)
- LOC112292258 (UDP-glucuronic acid decarboxylase 5)
- LOC112287560 (UDP-glucuronic acid decarboxylase 4)

MapMan bin: Carbohydrate metabolism > nucleotide sugar biosynthesis > UDP-D-xylose biosynthesis > UDP-D-glucuronic acid decarboxylase
Identifier: 3.13.5.1
Parent bin: Carbohydrate metabolism > nucleotide sugar biosynthesis > UDP-D-xylose biosynthesis
